Lysine biosynthesis in unclassified Oscillospiraceae (metagenomic species pangenome msp_0902)
Subsystem of Gut microbiome atlas model msp_0902, a genome-scale metabolic model of unclassified Oscillospiraceae (metagenomic species pangenome msp_0902). It holds 9 reactions.
The model file names no subsystems; reactions are grouped by the subsystem or pathway that their identifiers have in BiGG, VMH, KEGG or MetaCyc, so a group may be only a fragment of its pathway.

reaction | equation | compartment | EC | gene rule | PMID
L-2-Aminoadipate:2-oxoglutarate aminotransferase | 2-Oxoglutarate + L-2-Aminoadipate <=> L-Glutamate + 2-Oxoadipate | cytosol | 2.6.1.39 | - | -
Acetyl-L,L-diaminopimelate aminotransferase | 2-Oxoglutarate + N-acetyl-LL-2,6-diaminopimelate <=> L-Glutamate + L-2-Acetamido-6-oxopimelate | cytosol | 2.6.1.- | - | -
Acetyl-CoA:L-2,3,4,5-tetrahydrodipicolinate N2-acetyltransferase | H2O + Acetyl-CoA + tetrahydrodipicolinate <=> CoA + L-2-Acetamido-6-oxopimelate | cytosol | 2.3.1.89 | - | -
N6-Acetyl-LL-2,6-diaminoheptanedioate amidohydrolase | H2O + N-acetyl-LL-2,6-diaminopimelate => Acetate + LL-2,6-Diaminopimelate | cytosol | 3.5.1.47 | - | -
LL-2,6-Diaminoheptanedioate 2-epimerase | LL-2,6-Diaminopimelate <=> meso-2,6-Diaminopimelate | cytosol | 5.1.1.7 | - | -
meso-2,6-Diaminoheptanedioate carboxy-lyase | H+ + meso-2,6-Diaminopimelate => CO2 + L-Lysine | cytosol | 4.1.1.20 | - | -
UDP-N-acetylmuramoyl-L-alanyl-D-glutamate:meso-2,6- | ATP + meso-2,6-Diaminopimelate + UDP-N-acetylmuramoyl-L-alanyl-D-glutamate => ADP + Phosphate + H+ + UDP-N-acetylmuramoyl-L-alanyl-D-gamma-glutamyl-meso-2-6-diaminopimelate | cytosol | 6.3.2.13 | - | -
UDP-N-acetylmuramoyl-L-alanyl-D-glutamyl-meso-2,6- | ATP + Ala-Ala + UDP-N-acetylmuramoyl-L-alanyl-D-gamma-glutamyl-meso-2-6-diaminopimelate => ADP + Phosphate + H+ + UDP-N-acetylmuramoyl-L-alanyl-D-glutamyl-6-carboxy-L-lysyl-D-alanyl- D-alanine | cytosol | 6.3.2.10, 6.3.2.15 | - | -
2,3,4,5-Tetrahydrodipicolinate:NADP+ oxidoreductase | NADP + tetrahydrodipicolinate <=> NADPH + H+ + Dihydrodipicolinate | cytosol | 1.3.1.26 | - | -